Glycosylphosphatidylinositol-anchor biosynthesis in Rhabdornis inornatus

Class: Glycolipid biosynthesis. Proteins placed by automatic annotation (unreviewed entries).

Member: phosphatidylinositol N-acetylglucosaminyltransferase (EC 2.4.1.198). Genes: Piga (RHAINO_R05324, A0A7K9KTA6)
  a 1,2-diacyl-sn-glycero-3-phospho-(1D-myo-inositol) + UDP-N-acetyl-alpha-D-glucosamine = a 6-(N-acetyl-alpha-D-glucosaminyl)-1-(1,2-diacyl-sn-glycero-3-phospho)-1D-myo-inositol + UDP + H(+) [RHEA:14789]
Other members. Genes: Pigo (RHAINO_R01149, A0A7K9KNY1), Pigf (RHAINO_R10369, A0A7K9KSY1), Pigv (RHAINO_R03313, A0A7K9KU82), Pigm (RHAINO_R14962, A0A7K9L0J4), Pign (RHAINO_R05562, A0A7K9L0W2), Pigl (RHAINO_R03524, A0A7K9L126), Pigx (RHAINO_R13787, A0A7K9L1C1), Pigs (RHAINO_R02221, A0A7K9L923), Pigp (RHAINO_R03730, A0A7K9LBV3), Pigw (RHAINO_R00760, A0A7K9LJK2), Pigu (RHAINO_R13194, A0A7K9LK51), Pigh (RHAINO_R00654, A0A7K9LQ42), Pigc (RHAINO_R04381, A0A7K9LR48), Pigk (RHAINO_R12305, A0A7K9LT04), Pigg (RHAINO_R04169, A0A7K9LT79)
